# Viral life cycle - HIV-1 - Cucumis melo (muskmelon)
KEGG pathway cmo03250
Organism: Cucumis melo (muskmelon) (Eukaryotes > Plants > Eudicots > Cucumber family)
Genes are placed on KEGG's reference pathway by orthology. The organism may not use every step.
Class: Genetic Information Processing > Information processing in viruses

Interactions and regulation (reference wiring, genes placed by orthology):
Key: -> activation, -| inhibition, => induced expression, =| repressed expression, --- binding, -+- dissociation, ..> indirect effect, -/- lost interaction, ... state change.
103491690 [TRPO3]/103493952 [TRPO3] --- 103501283 [CPSF6_7]/107991956 [CPSF6_7]
103501283 [CPSF6_7]/107991956 [CPSF6_7] --- 103491690 [TRPO3]/103493952 [TRPO3]
103502727 [RAN] group (103502727 [RAN], 103502728 [RAN], 103502729 [RAN], 103488283 [RAN]) --- 103495776 [XPO1]

Genes:
103487084: uncharacterized protein LOC103487084 isoform X2 [K22544; EC 3.1.5.-]
103493185: peptidyl-prolyl cis-trans isomerase Pin1 [K09578; EC 5.2.1.8]
103483932: chromatin structure-remodeling complex protein BSH isoform X1 [K11648]
103501283: uncharacterized protein LOC103501283 [K14398]
107991956: uncharacterized protein LOC107991956 [K14398]
103491690: uncharacterized protein LOC103491690 isoform X1 [K15436]
103493952: transportin MOS14 [K15436]
103490629: histone acetyltransferase HAC1 isoform X1 [K04498; EC 2.3.1.48]
103484257: histone acetyltransferase GCN5 isoform X2 [K06062; EC 2.3.1.48]
103487992: cyclin-T1-3-like [K15188]
103491409: cyclin-T1-5-like isoform X2 [K15188]
103496297: cyclin-T1-3-like isoform X1 [K15188]
103498292: cyclin-T1-5 isoform X1 [K15188]
103500131: transcription elongation factor SPT4 homolog 2 [K15171]
103485653: putative transcription elongation factor SPT5 homolog 1 [K15172]
103495776: protein EXPORTIN 1A [K14290]
103502727: GTP-binding nuclear protein Ran-3-like [K07936]
103502728: GTP-binding nuclear protein Ran-3-like [K07936]
103502729: GTP-binding nuclear protein Ran-3 [K07936]
103488283: GTP-binding nuclear protein Ran1A-like [K07936]
103488816: protein ELC-like [K12183]
103486109: vacuolar protein sorting-associated protein 20 homolog 2-like [K12195]
103498351: vacuolar protein sorting-associated protein 32 homolog 2 [K12194]
103492284: vacuolar protein sorting-associated protein 32 homolog 2 [K12194]
103504580: vacuolar-sorting protein BRO1 [K12200]
103497939: protein SUPPRESSOR OF K(+) TRANSPORT GROWTH DEFECT 1-like [K12196]
103497940: protein SUPPRESSOR OF K(+) TRANSPORT GROWTH DEFECT 1 [K12196]
